Carbohydrate-active enzymes of one genome, by CAZy family (locus or protein name [GenBank protein]).
Glycoside Hydrolases (GH) in 5 proteins; GlycosylTransferases (GT) in 19 proteins; Polysaccharide Lyases (PL) in 4 proteins; Carbohydrate-Binding Modules (CBM) in 4 proteins

GH32
  JEM45_09910 [QQD84904.1]
GH73
  JEM45_06515 [QQD84302.1]
GH97
  JEM45_07465 [QQD84472.1]
GHnc
  JEM45_04715 [QQD85930.1]
GT2
  JEM45_03340 [QQD85672.1]
  JEM45_04420 [QQD85874.1]
  JEM45_07355 [QQD84451.1]
  JEM45_03365 [QQD85677.1]
GT4
  JEM45_07350 [QQD84450.1]
  JEM45_04450 [QQD85880.1]
  JEM45_04395 [QQD85870.1]
  JEM45_01885 (BshA) [QQD85405.1]
  JEM45_04400 [QQD85871.1]
  JEM45_03395 [QQD85683.1]
  JEM45_03290 [QQD85662.1]
  JEM45_03345 [QQD85673.1]
GT26
  JEM45_04355 [QQD85863.1]
GT28
  JEM45_07095 [QQD84404.1]
  JEM45_01740 [QQD85379.1]
GT51
  JEM45_00830 [QQD85206.1]
  JEM45_01845 [QQD85398.1]
GT119
  JEM45_09745 [QQD84882.1]
  JEM45_04100 [QQD85816.1]
PLnc
  JEM45_03275 [QQD85659.1]
  JEM45_03270 [QQD85658.1]
  JEM45_03285 [QQD85661.1]
  JEM45_03330 [QQD85670.1]
CBM50
  JEM45_02005 [QQD85428.1]
CBM50+CBM50
  JEM45_05215 [QQD86023.1]
  JEM45_05800 [QQD84178.1]
CBM50+CBM50+GHnc
  JEM45_09700 [QQD84874.1]

Together, these records describe Jeotgalicoccus sp. ATCC 8456.